Organism: Arabidopsis thaliana

Ligands in cell-cell communication lists:
1. AT4G04460: listed by PlantPhoneDB; from STRING

Receptor: AT5G10080